Glycolysis in Pseudoduganella dura

Class: Carbohydrate degradation. Proteins placed by automatic annotation (unreviewed entries).

Sub-pathway: D-glyceraldehyde 3-phosphate and glycerone phosphate from D-glucose
Step 2 of 4: glucose-6-phosphate isomerase (EC 5.3.1.9). Genes: pgi (GJV26_20190, A0A6I3XCU9)
  alpha-D-glucose 6-phosphate = beta-D-fructose 6-phosphate [RHEA:11816]
Step 3 of 4: diphosphate--fructose-6-phosphate 1-phosphotransferase (EC 2.7.1.90). Genes: pfp (GJV26_16345, A0A6I3XHZ3)
  beta-D-fructose 6-phosphate + diphosphate = beta-D-fructose 1,6-bisphosphate + phosphate + H(+) [RHEA:13613]
Step 4 of 4: fructose-bisphosphate aldolase (EC 4.1.2.13). Genes: GJV26_16475 (A0A6I3XN33)
  beta-D-fructose 1,6-bisphosphate = D-glyceraldehyde 3-phosphate + dihydroxyacetone phosphate [RHEA:14729]

Sub-pathway: D-glyceraldehyde 3-phosphate from glycerone phosphate
Step 1 of 1: triose-phosphate isomerase (EC 5.3.1.1). Genes: tpiA (GJV26_22015, A0A6I3XN32)
  D-glyceraldehyde 3-phosphate = dihydroxyacetone phosphate [RHEA:18585]

Sub-pathway: pyruvate from D-glyceraldehyde 3-phosphate
Step 2 of 5: phosphoglycerate kinase (EC 2.7.2.3). Genes: pgk (GJV26_16465, A0A6I3XEL7)
  (2R)-3-phosphoglycerate + ATP = (2R)-3-phospho-glyceroyl phosphate + ADP [RHEA:14801]
Step 3 of 5: phosphoglycerate mutase (2,3-diphosphoglycerate-dependent) (EC 5.4.2.11); phosphoglycerate mutase (2,3-diphosphoglycerate-independent) (EC 5.4.2.12). Genes: gpmA (GJV26_12200, A0A6I3XNE0)
  (2R)-2-phosphoglycerate = (2R)-3-phosphoglycerate [RHEA:15901]
Step 4 of 5: phosphopyruvate hydratase (EC 4.2.1.11). Genes: eno (GJV26_20445, A0A6I3XSR6)
  (2R)-2-phosphoglycerate = phosphoenolpyruvate + H2O [RHEA:10164]
Step 5 of 5: pyruvate kinase (EC 2.7.1.40). Genes: pyk (GJV26_16470, A0A6I3XCB9), pyk (GJV26_26485, A0A6I3XQ93), pyk (GJV26_26690, A0A6I3XRT1)
  pyruvate + ATP = phosphoenolpyruvate + ADP + H(+) [RHEA:18157]
